Organism: Giesbergeria anulus. Proteins placed by automatic annotation (unreviewed entries).

Sub-pathway: lipid IV(A) from (3R)-3-hydroxytetradecanoyl-[acyl-carrier-protein] and UDP-N-acetyl-alpha-D-glucosamine
Step 1 of 6: acyl-[acyl-carrier-protein]--UDP-N-acetylglucosamine O-acyltransferase (EC 2.3.1.129). Genes: lpxA (SAMN02982919_00590, A0A1H9FMJ5)
  a (3R)-hydroxyacyl-[ACP] + UDP-N-acetyl-alpha-D-glucosamine = a UDP-3-O-[(3R)-3-hydroxyacyl]-N-acetyl-alpha-D-glucosamine + holo-[ACP] [RHEA:67812]
Step 2 of 6: UDP-3-O-acyl-N-acetylglucosamine deacetylase (EC 3.5.1.108). Genes: lpxC (SAMN02982919_01492, A0A1H9K9A0)
  a UDP-3-O-[(3R)-3-hydroxyacyl]-N-acetyl-alpha-D-glucosamine + H2O = a UDP-3-O-[(3R)-3-hydroxyacyl]-alpha-D-glucosamine + acetate [RHEA:67816]
Step 4 of 6: UDP-2,3-diacylglucosamine diphosphatase (EC 3.6.1.54). Genes: lpxH (SAMN02982919_01636, A0A1H9KRP8)
  UDP-2-N,3-O-bis[(3R)-3-hydroxytetradecanoyl]-alpha-D-glucosamine + H2O = 2-N,3-O-bis[(3R)-3-hydroxytetradecanoyl]-alpha-D-glucosaminyl 1-phosphate + UMP + 2 H(+) [RHEA:25213]
Step 6 of 6: tetraacyldisaccharide 4'-kinase (EC 2.7.1.130). Genes: lpxK (SAMN02982919_00744, A0A1H9G8G8)
  a lipid A disaccharide + ATP = a lipid IVA + ADP + H(+) [RHEA:67840]

Pathway: lipid IV(A) biosynthesis (glycolipid biosynthesis) in Giesbergeria anulus.
